# Cell cycle organisation > mitosis and meiosis > chromosome segregation > centromere assembly and maintenance > chromosome passenger complex (CPC) > kinase component beta-AURORA

Organism: Spirodela polyrhiza
Source: MapMan bin assignment (PLAZA 5.0)

Genes assigned to this bin (1):
- Spipo11G0045200

Identifier: 13.3.2.2.1.1
Parent bin: Cell cycle organisation > mitosis and meiosis > chromosome segregation > centromere assembly and maintenance > chromosome passenger complex (CPC)
